Regulon: 941415 targets
Species: Arabidopsis lyrata
Database: PlantRegMap
Method: promoter motif matches that lie in conserved elements or pass the FunTFBS conservation filter

Targets with a functional binding site (FunTFBS) (4):
490273, 908864, 933576, 948042

Targets with a motif in a conserved element (80):
316299, 318821, 319387, 319534, 320472, 322142, 323036, 326105, 326319, 330887, 341207, 342434, 470633, 471234, 471555, 471815, 473035, 473161, 473846, 475065, 476004, 476943, 477928, 478015, 479224,
479225, 480928, 482253, 483289, 483735, 483806, 485213, 485747, 486740, 487268, 487788, 488744, 489270, 490568, 490979, 491499, 491819, 492311, 492840, 493584, 494273, 496397, 496564, 496739, 888531,
897649, 904276, 905735, 906209, 909505, 910664, 910999, 915225, 918772, 919625, 920027, 920074, 922860, 922941, 924117, 928254, 931346, 931978, 934908, 935773, 939254, 940713, 941442, 943733, 944084,
945127, 946761, 949445, 950843, 951139
